Erythritol degradation in Ruegeria arenilitoris

Class: Carbohydrate metabolism. Proteins placed by automatic annotation (unreviewed entries).

Member: L-erythrulose-1-phosphate isomerase (EC 5.3.1.33). Genes: tpiA (RUA8715_00354, A0A238JU82)
  L-erythrulose 1-phosphate = D-erythrulose 4-phosphate [RHEA:49588]
